Lipoprotein biosynthesis (signal peptide cleavage) in Buchnera aphidicola (Therioaphis trifolii)

Class: Protein modification. Proteins placed by automatic annotation (unreviewed entries).

Other members. Genes: lspA (D9V81_00545, A0A4D6YLZ3)
